D-ribose degradation in Embleya hyalina

Class: Carbohydrate metabolism. Proteins placed by automatic annotation (unreviewed entries).

Sub-pathway: D-ribose 5-phosphate from beta-D-ribopyranose
Step 2 of 2: ribokinase (EC 2.7.1.15). Genes: rbsK_1 (EHYA_02996, A0A401YL39)
  D-ribose + ATP = D-ribose 5-phosphate + ADP + H(+) [RHEA:13697]
